A KEGG organism pathway
Organism: Pteronotus mesoamericanus (Parnell's mustached bat) (Eukaryotes > Animals > Mammals > Chiroptera)
Genes are placed on KEGG's reference pathway by orthology. The organism may not use every step.

## Interactions and regulation (reference wiring, genes placed by orthology)
- Key: -> activation, -| inhibition, => induced expression, =| repressed expression, --- binding, -+- dissociation, ..> indirect effect, -/- lost interaction, ... state change.
- Acetylcholine -> CHRM1 group (CHRM1, CHRM2, CHRM3, CHRM4, CHRM5)
- L-Adrenaline/L-Noradrenaline -> ADRA1A group (ADRA1A, ADRA1B, ADRA1D, ADRA2A, ADRA2B, ADRA2C, ADRB1, ADRB2, ADRB3)
- Dopamine -> DRD1 group (DRD1, DRD2, DRD3, DRD4, DRD5)
- GHRL -> GHSR
- KISS1 -> KISS1R
- POMC -> MC1R group (MC1R, MC2R, MC3R, MC4R, MC5R)
- PRSS2 group (PRSS2, F2, PLG, GZMA, 129063364 [PRSS1_2_3], 129074070 [CTSG], 129074071 [CTSG]) -> F2R group (F2R, F2RL1, F2RL2, F2RL3)
- UTS2 -> UTS2R
- 129070514 [AVP] -> AVPR1A/AVPR1B/AVPR2
- Anandamide/2-Arachidonoylglycerol -> CNR1/CNR2
- 2-Acetyl-1-alkyl-sn-glycero-3-phosphocholine -> PTAFR
- ADM group (ADM, 129080774 [CALC], 129080775 [CALC], 129080776 [CALC]) -> CALCR/CALCRL
- CRH group (CRH, UCN, UCN3, UCN2) -> CRHR1/CRHR2
- Calcitonin -> CALCR/CALCRL
- LYPD6/LYPD6B/129084353 [LYNX1] -> CHRNA1 group (CHRNA1, CHRNA2, CHRNA3, CHRNA4, CHRNA5, CHRNA6, CHRNA9, CHRNA10, CHRNB1, CHRNB2, CHRNB3, CHRNB4, CHRND, CHRNE, CHRNG, 129061280 [CHRNA7], 129073332 [CHRNA9])
- N-Acetylaspartylglutamate -> GRIN1 group (GRIN1, GRIN2A, GRIN2B, GRIN2C, GRIN2D, GRIN3A, GRIN3B)
- 4-Aminobutanoate -> GABRA5 group (GABRA5, GABRA6, GABRA1, GABRA3, GABRA2, GABRA4, GABRB3, GABRB2, GABRB1, GABRD, GABRE, GABRG3, GABRG2, GABRG1, GABRP, GABRR3, GABRQ, 129067625 [GABRR], 129067627 [GABRR])
- Acetylcholine -> CHRNA1 group
- Serotonin -> HTR1B group (HTR1B, HTR1E, HTR1D, HTR1A, HTR1F, HTR2B, HTR2C, HTR2A, HTR4, HTR5A, HTR6, HTR7, 129071727 [HTR5])
- Histamine -> HRH1 group (HRH1, HRH2, HRH3, HRH4)
- Tyramine/Tryptamine/Octopamine -> TAAR1 group (TAAR1, 129067208 [TAAR], 129067209 [TAAR], 129067211 [TAAR], 129067212 [TAAR])
- MLN -> MLNR
- NMS -> NMUR2
- NPFF/NPVF -> NPFFR1/NPFFR2
- PMCH -> MCHR1/MCHR2
- GNRH1 -> GNRHR
- TRH -> TRHR
- GIP -> GIPR
- GCG -> GCGR
- GCG -> GLP1R/GLP2R
- ATP/UTP/ADP -> P2RX1 group (P2RX1, P2RX2, P2RX3, P2RX4, P2RX5, P2RX7, P2RX6)
- L-Glutamate -> GRIA1 group (GRIA1, GRIA2, GRIA3, GRIA4, GRIK1, GRIK2, GRIK3, GRIK4, GRIK5, GRID1, GRID2, GRIN1, GRIN2A, GRIN2B, GRIN2C, GRIN2D, GRIN3A, GRIN3B)
- L-Aspartate -> GRIA1 group
- L-Cysteate -> GRIA1 group
- L-Homocysteic acid -> GRIA1 group
- APELA -> APLNR
- AGT -> AGTR1/AGTR2
- APLN -> APLNR
- NPY/PPY -> NPY1R group (NPY1R, NPY2R, NPY5R, GPR83, 129076337 [NPY4R], 129085186 [NPY5R], 129066665 [NPY6R])
- NPB -> NPBWR1
- FSHB/CGA -> FSHR
- CGA/129082926 [LHB] -> LHCGR
- TSHB/CGA -> TSHR
- GPHA2/GPHB5 -> TSHR
- Melatonin -> MTNR1A
- 1-Acyl-sn-glycerol 3-phosphate -> LPAR4 group (LPAR4, LPAR1, LPAR2, LPAR3)
- GHRH -> GHRHR
- PTH/PTH2 -> PTH1R/PTH2R
- ADCYAP1 -> ADCYAP1R1
- Glycine -> GLRA1 group (GLRA1, GLRA2, GLRA3, GLRB)
- beta-Alanine -> GLRA1 group
- Taurine -> GLRA1 group
- N-Arachidonyldopamine -> TRPV1
- NMB/GRP -> NMBR/GRPR/BRS3
- 129079861 [KNG]/129079863 [KNG] -> BDKRB1/BDKRB2
- C3 -> C3AR1
- Bombesin -> NMBR/GRPR/BRS3
- NTS -> NTSR1
- POMC/PENK/PDYN -> OPRD1 group (OPRD1, OPRK1, OPRM1, OPRL1)
- Morphine -> OPRD1 group
- Endomorphin-1/Endomorphin-2 -> OPRD1 group
- Prostaglandin D2 -> PTGDR
- Prostaglandin E2 -> PTGER1 group (PTGER1, PTGER2, PTGER3, PTGER4)
- Sphingosine 1-phosphate/Sphinganine 1-phosphate -> S1PR1 group (S1PR1, S1PR3, S1PR2, S1PR4, S1PR5)
- Leukotriene B4 -> LTB4R/LTB4R2
- SCT -> SCTR
- VIP -> VIPR1/VIPR2
- N-Oleoyldopamine -> TRPV1
- Anandamide -> TRPV1
- Porphyrin -> TSPO2/TSPO
- Palmitoylethanolamide -> TRPV1
- C5 -> C5AR1
- CCK -> CCKAR/CCKBR
- Lipoxin A4 -> FPR2/129081590 [FPRL]/129081591 [FPRL]
- OXT/129070516 [OXT] -> OXTR
- SST -> SSTR1 group (SSTR1, SSTR2, SSTR3, SSTR4, SSTR5)
- HCRT -> HCRTR1/HCRTR2
- Prostaglandin F2alpha -> PTGFR
- Prostaglandin I2 -> PTGIR
- Thromboxane A2 -> TBXA2R
- AGT -> MAS1
- RLN3 group (RLN3, INSL3, INSL5, 129078302 [RLN1_2]) -> RXFP1 group (RXFP1, RXFP2, RXFP3, RXFP4)
- L-Glutamate/L-Aspartate/L-Cysteate -> GRM1 group (GRM1, GRM2, GRM3, GRM4, GRM5, GRM6, GRM7, GRM8)
- GH1 -> GHR
- Cortisol -> NR3C1
- Triiodothyronine/Thyroxine -> THRA/THRB
- EDN1/EDN3 -> EDNRA/EDNRB
- GAL -> GALR1/GALR2/GALR3
- SPX -> GALR1/GALR2/GALR3
- TAC1/TAC4 -> TACR1
- TAC1 -> TACR2
- TAC3 -> TACR3
- Adenosine -> ADORA1/ADORA2A/ADORA2B
- ATP/UTP/ADP -> P2RY2 group (P2RY2, P2RY1, P2RY4, P2RY6, LPAR6, LPAR4, P2RY14, P2RY8, P2RY13, 129065343 [P2RY10], 129065395 [P2RY10], 129068251 [CXCR8], 129068280 [CXCR8])
- Leukotriene C4/Leukotriene D4/Leukotriene E4 -> CYSLTR1/CYSLTR2
- 4-Aminobutanoate -> GABBR1/GABBR2/GPR156
- LEP -> LEPR
- PRL -> PRLR
- Progesterone -> PGRMC2/PGRMC1
- Progesterone -> PAQR9
- Progesterone -> PGRMC2/PGRMC1

## Genes
- PRSS2 (129063363): trypsin-2 [K01312; EC 3.4.21.4]
- 129063364: serine protease 1-like [K01312; EC 3.4.21.4]
- F2 (129081443): prothrombin [K01313; EC 3.4.21.5]
- PLG (129088261): plasminogen [K01315; EC 3.4.21.7]
- 129074070: cathepsin G-like [K01319; EC 3.4.21.20]
- 129074071: cathepsin G-like [K01319; EC 3.4.21.20]
- GZMA (129071988): granzyme A [K01352; EC 3.4.21.78]
- 129079861: kininogen-2-like isoform X1 [K03898]
- 129079863: kininogen-1-like isoform X1 [K03898]
- F2R (129074626): proteinase-activated receptor 1 [K03914]
- BDKRB1 (129065693): B1 bradykinin receptor [K03915]
- BDKRB2 (129065694): B2 bradykinin receptor [K03916]
- C3 (129061553): complement C3 [K03990]
- C5 (129079310): complement C5 isoform X1 [K03994]
- C3AR1 (129084766): C3a anaphylatoxin chemotactic receptor [K04009]
- C5AR1 (129082885): C5a anaphylatoxin chemotactic receptor 1 [K04010]
- CHRM1 (129068425): muscarinic acetylcholine receptor M1 [K04129]
- CHRM2 (129062841): muscarinic acetylcholine receptor M2 [K04130]
- CHRM3 (129079421): muscarinic acetylcholine receptor M3 [K04131]
- CHRM4 (129081514): muscarinic acetylcholine receptor M4 [K04132]
- CHRM5 (129064077): muscarinic acetylcholine receptor M5 [K04133]
- ADRA1A (129074904): alpha-1A adrenergic receptor [K04135]
- ADRA1B (129066506): alpha-1B adrenergic receptor [K04136]
- ADRA1D (129070525): alpha-1D adrenergic receptor [K04137]
- ADRA2A (129077315): alpha-2A adrenergic receptor [K04138]
- ADRA2B (129072108): alpha-2B adrenergic receptor [K04139]
- ADRA2C (129077667): alpha-2C adrenergic receptor [K04140]
- ADRB1 (129077320): beta-1 adrenergic receptor [K04141]
- ADRB2 (129066563): beta-2 adrenergic receptor isoform X1 [K04142]
- ADRB3 (129064682): beta-3 adrenergic receptor [K04143]
- DRD1 (129068177): D(1A) dopamine receptor [K04144]
- DRD2 (129086038): D(2) dopamine receptor [K04145]
- DRD3 (129073658): D(3) dopamine receptor isoform X1 [K04146]
- DRD4 (129073109): D(4) dopamine receptor [K04147]
- HRH1 (129087828): histamine H1 receptor [K04149]
- HRH2 (129068975): histamine H2 receptor [K04150]
- HRH3 (129070395): histamine H3 receptor [K04151]
- HRH4 (129078861): histamine H4 receptor isoform X1 [K04152]
- HTR1B (129067114): 5-hydroxytryptamine receptor 1B [K04153]
- HTR1E (129067134): 5-hydroxytryptamine receptor 1E [K04153]
- HTR1D (129068979): 5-hydroxytryptamine receptor 1D [K04153]
- HTR1A (129074421): 5-hydroxytryptamine receptor 1A [K04153]
- HTR1F (129080022): 5-hydroxytryptamine receptor 1F [K04153]
- HTR2B (129069120): 5-hydroxytryptamine receptor 2B [K04157]
- HTR2C (129076205): 5-hydroxytryptamine receptor 2C [K04157]
- HTR2A (129081137): 5-hydroxytryptamine receptor 2A [K04157]
- HTR4 (129066765): 5-hydroxytryptamine receptor 4 [K04160]
- HTR5A (129071473): 5-hydroxytryptamine receptor 5A isoform X1 [K04161]
- 129071727: LOW QUALITY PROTEIN: 5-hydroxytryptamine receptor 5B-like [K04161]
- HTR6 (129068954): 5-hydroxytryptamine receptor 6 [K04162]
- HTR7 (129069819): 5-hydroxytryptamine receptor 7 [K04163]
- AGTR1 (129079912): type-1 angiotensin II receptor [K04166]
- AGTR2 (129083536): type-2 angiotensin II receptor [K04167]
- NMBR (129067236): neuromedin-B receptor [K04168]
- GRPR (129076973): gastrin-releasing peptide receptor [K04169]
- BRS3 (129075428): bombesin receptor subtype-3 [K04170]
- 129081590: LOW QUALITY PROTEIN: N-formyl peptide receptor 2-like [K04173]
- 129081591: N-formyl peptide receptor 2-like [K04173]
- FPR2 (129081620): N-formyl peptide receptor 2 [K04173]
- APLNR (129062648): apelin receptor [K04174]
- CCKAR (129077699): cholecystokinin receptor type A [K04194]
- CCKBR (129076536): gastrin/cholecystokinin type B receptor isoform X1 [K04195]
- EDNRA (129061953): endothelin-1 receptor [K04197]
- EDNRB (129080924): endothelin receptor type B [K04198]
- MC1R (129068171): LOW QUALITY PROTEIN: melanocyte-stimulating hormone receptor [K04199]
- MC2R (129081756): adrenocorticotropic hormone receptor [K04200]
- MC3R (129070414): melanocortin receptor 3 [K04201]
- MC4R (129078903): melanocortin receptor 4 [K04202]
- MC5R (129081757): melanocortin receptor 5 [K04203]
- NPY1R (129072472): neuropeptide Y receptor type 1 [K04204]
- NPY2R (129088402): neuropeptide Y receptor type 2 [K04205]
- 129076337: neuropeptide Y receptor type 4-2 [K04206]
- NPY5R (129072473): LOW QUALITY PROTEIN: neuropeptide Y receptor type 5 [K04207]
- 129085186: LOW QUALITY PROTEIN: neuropeptide Y receptor type 5-like [K04207]
- 129066665: neuropeptide Y receptor type 6-like [K04208]
- GPR83 (129086090): G-protein coupled receptor 83 [K04210]
- NTSR1 (129073839): neurotensin receptor type 1 [K04211]
- OPRD1 (129069020): delta-type opioid receptor [K04213]
- OPRK1 (129088516): kappa-type opioid receptor [K04214]
- OPRM1 (129067862): mu-type opioid receptor isoform X1 [K04215]
- OPRL1 (129073819): nociceptin receptor [K04216]
- SSTR1 (129076487): somatostatin receptor type 1 [K04217]
- SSTR2 (129070125): somatostatin receptor type 2 [K04218]
- SSTR3 (129071251): somatostatin receptor type 3 [K04219]
- SSTR4 (129070106): LOW QUALITY PROTEIN: somatostatin receptor type 4 [K04220]
- SSTR5 (129083351): somatostatin receptor type 5 [K04221]
- TACR1 (129086834): substance-P receptor [K04222]
- TACR2 (129069781): substance-K receptor [K04223]
- TACR3 (129085427): neuromedin-K receptor [K04224]
- AVPR1A (129075841): vasopressin V1a receptor [K04226]
- AVPR1B (129062211): vasopressin V1b receptor [K04227]
- AVPR2 (129074361): vasopressin V2 receptor [K04228]
- OXTR (129087872): oxytocin receptor [K04229]
- GALR1 (129078924): galanin receptor type 1 [K04230]
- GALR2 (129086475): galanin receptor type 2 [K04231]
- GALR3 (129077921): galanin receptor type 3 [K04232]
- F2RL1 (129074450): proteinase-activated receptor 2 [K04234]
- F2RL2 (129074705): LOW QUALITY PROTEIN: proteinase-activated receptor 3 [K04235]
- F2RL3 (129074816): proteinase-activated receptor 4 [K04236]
- HCRTR1 (129069024): orexin\/Hypocretin receptor type 1 [K04238]
- HCRTR2 (129067097): orexin receptor type 2 [K04239]
- NPFFR1 (129069725): LOW QUALITY PROTEIN: neuropeptide FF receptor 1 [K04240]
- UTS2R (129086509): urotensin-2 receptor [K04241]
- FSHR (129072024): follicle-stimulating hormone receptor [K04247]
- LHCGR (129072025): LOW QUALITY PROTEIN: lutropin-choriogonadotropic hormone receptor [K04248]
- TSHR (129065722): thyrotropin receptor [K04249]
- PTGER1 (129061441): prostaglandin E2 receptor EP1 subtype [K04258]
- PTGER2 (129065781): prostaglandin E2 receptor EP2 subtype [K04259]
- PTGER3 (129071404): prostaglandin E2 receptor EP3 subtype isoform X1 [K04260]
- PTGER4 (129079054): prostaglandin E2 receptor EP4 subtype [K04261]
- PTGFR (129065572): prostaglandin F2-alpha receptor [K04262]
- PTGIR (129082768): prostacyclin receptor [K04263]
- TBXA2R (129074312): thromboxane A2 receptor [K04264]
- ADORA1 (129072918): adenosine receptor A1 [K04265]
- ADORA2A (129086230): adenosine receptor A2a [K04266]
- ADORA2B (129068779): adenosine receptor A2b [K04267]
- P2RY2 (129072731): P2Y purinoceptor 2 [K04269]
- P2RY1 (129075674): P2Y purinoceptor 1 [K04270]
- P2RY4 (129071073): P2Y purinoceptor 4 [K04271]
- P2RY6 (129072626): P2Y purinoceptor 6 [K04272]
- LPAR6 (129080867): lysophosphatidic acid receptor 6 [K04273]
- 129065343: putative P2Y purinoceptor 10 [K04274]
- 129065395: putative P2Y purinoceptor 10 isoform X1 [K04274]
- LPAR4 (129065344): lysophosphatidic acid receptor 4 [K04275]
- 129068251: G-protein coupled receptor 35-like [K04276]
- 129068280: G-protein coupled receptor 35-like [K04276]
- CNR1 (129067621): cannabinoid receptor 1 [K04277]
- CNR2 (129069442): cannabinoid receptor 2 [K04278]
- PTAFR (129069014): platelet-activating factor receptor [K04279]
- GNRHR (129065490): gonadotropin-releasing hormone receptor [K04280]
- TRHR (129084060): thyrotropin-releasing hormone receptor [K04282]
- GHSR (129073376): growth hormone secretagogue receptor type 1 [K04284]
- MTNR1A (129064698): melatonin receptor type 1A [K04285]
- S1PR1 (129063706): sphingosine 1-phosphate receptor 1 [K04288]
- LPAR1 (129079355): lysophosphatidic acid receptor 1 [K04289]
- S1PR3 (129082295): sphingosine 1-phosphate receptor 3 [K04290]
- LPAR2 (129074864): lysophosphatidic acid receptor 2 [K04291]
- S1PR2 (129061418): sphingosine 1-phosphate receptor 2 [K04292]
- S1PR4 (129074286): sphingosine 1-phosphate receptor 4 [K04293]
- LPAR3 (129065581): lysophosphatidic acid receptor 3 [K04294]
- S1PR5 (129061421): sphingosine 1-phosphate receptor 5 [K04295]
- LTB4R (129074064): leukotriene B4 receptor 1 [K04296]
- LTB4R2 (129074063): leukotriene B4 receptor 2 [K04297]
- P2RY14 (129079932): P2Y purinoceptor 14 [K04299]
- MAS1 (129088035): proto-oncogene Mas [K04303]
- RXFP1 (129072510): relaxin receptor 1 [K04306]
- RXFP2 (129073450): relaxin receptor 2 [K04307]
- PRLHR (129077332): prolactin-releasing peptide receptor [K04314]
- MCHR1 (129077937): melanin-concentrating hormone receptor 1 [K04320]
- CYSLTR1 (129065398): cysteinyl leukotriene receptor 1 [K04322]
- CYSLTR2 (129081076): cysteinyl leukotriene receptor 2 [K04323]
- PTGDR (129065782): prostaglandin D2 receptor [K04332]
- CALCR (129063509): calcitonin receptor [K04576]
- CALCRL (129061837): calcitonin gene-related peptide type 1 receptor [K04577]
- CRHR1 (129071522): corticotropin-releasing factor receptor 1 [K04578]
- CRHR2 (129068890): corticotropin-releasing factor receptor 2 isoform X1 [K04579]
- GIPR (129082753): gastric inhibitory polypeptide receptor [K04580]
- GLP1R (129067020): glucagon-like peptide 1 receptor [K04581]
- GLP2R (129068703): glucagon-like peptide 2 receptor [K04582]
- GCGR (129086688): glucagon receptor isoform X1 [K04583]
- GHRHR (129068834): growth hormone-releasing hormone receptor [K04584]
- PTH1R (129087780): parathyroid hormone/parathyroid hormone-related peptide receptor [K04585]
- PTH2R (129080691): parathyroid hormone 2 receptor [K04586]
- ADCYAP1R1 (129068835): pituitary adenylate cyclase-activating polypeptide type I receptor isoform X1 [K04587]
- SCTR (129071629): LOW QUALITY PROTEIN: secretin receptor [K04588]
- VIPR1 (129087717): vasoactive intestinal polypeptide receptor 1 isoform X1 [K04589]
- VIPR2 (129071495): vasoactive intestinal polypeptide receptor 2 [K04590]
- GRM1 (129067827): metabotropic glutamate receptor 1 isoform X1 [K04603]
- GRM5 (129072823): metabotropic glutamate receptor 5 isoform X1 [K04604]
- GRM2 (129087571): metabotropic glutamate receptor 2 [K04605]
- GRM3 (129062974): metabotropic glutamate receptor 3 [K04606]
- GRM4 (129067392): metabotropic glutamate receptor 4 isoform X1 [K04607]
- GRM6 (129078584): metabotropic glutamate receptor 6 [K04608]
- GRM7 (129088331): metabotropic glutamate receptor 7 [K04609]
- GRM8 (129063304): metabotropic glutamate receptor 8 [K04610]
- GABBR1 (129067269): gamma-aminobutyric acid type B receptor subunit 1 isoform X1 [K04615]
- GABBR2 (129079399): gamma-aminobutyric acid type B receptor subunit 2 [K04615]
- GPR156 (129071713): probable G-protein coupled receptor 156 isoform X1 [K04617]
- CHRNA1 (129061724): nicotinic acetylcholine receptor alpha-1 [K04803]
- CHRNA2 (129072438): nicotinic acetylcholine receptor alpha-2 [K04804]
- CHRNA3 (129082556): nicotinic acetylcholine receptor alpha-3 [K04805]
- CHRNA4 (129073862): nicotinic acetylcholine receptor alpha-4 [K04806]
- CHRNA5 (129082562): nicotinic acetylcholine receptor alpha-5 [K04807]
- CHRNA6 (129064673): nicotinic acetylcholine receptor alpha-6 [K04808]
- 129061280: nicotinic acetylcholine receptor alpha-7 [K04809]
- 129073332: nicotinic acetylcholine receptor alpha-9 [K04810]
- CHRNA9 (129077708): nicotinic acetylcholine receptor alpha-9 [K04810]
- CHRNA10 (129072672): nicotinic acetylcholine receptor alpha-10 [K04811]
- CHRNB1 (129072301): nicotinic acetylcholine receptor beta-1 [K04812]
- CHRNB2 (129062224): nicotinic acetylcholine receptor beta-2 [K04813]
- CHRNB3 (129064674): nicotinic acetylcholine receptor beta-3 [K04814]
- CHRNB4 (129082547): nicotinic acetylcholine receptor beta-4 [K04815]
- CHRND (129068371): nicotinic acetylcholine receptor delta [K04816]
- CHRNE (129072334): nicotinic acetylcholine receptor epsilon [K04817]
- CHRNG (129068542): nicotinic acetylcholine receptor gamma [K04818]
- 129067208: trace amine-associated receptor 5-like [K05051]
- 129067209: trace amine-associated receptor 4-like [K05051]
- 129067211: trace amine-associated receptor 3 [K05051]
- 129067212: trace amine-associated receptor 2 [K05051]
- TAAR1 (129067213): trace amine-associated receptor 1 [K05051]
- NMUR2 (129066372): neuromedin-U receptor 2 [K05053]
- MCHR2 (129067154): melanin-concentrating hormone receptor 2 [K05054]
- LEPR (129071159): leptin receptor isoform X1 [K05062]
- GHR (129079016): growth hormone receptor isoform X1 [K05080]
- PRLR (129078986): prolactin receptor [K05081]
- GABRA5 (129061293): gamma-aminobutyric acid receptor subunit alpha-5 [K05175]
- GABRA6 (129066354): gamma-aminobutyric acid receptor subunit alpha-6 [K05175]
- GABRA1 (129066501): gamma-aminobutyric acid receptor subunit alpha-1 isoform X1 [K05175]
- GABRA3 (129077402): gamma-aminobutyric acid receptor subunit alpha-3 [K05175]
- GABRA2 (129077610): gamma-aminobutyric acid receptor subunit alpha-2 [K05175]
- GABRA4 (129077718): gamma-aminobutyric acid receptor subunit alpha-4 isoform X1 [K05175]
- GABRB3 (129061292): gamma-aminobutyric acid receptor subunit beta-3 [K05181]
- GABRB2 (129066502): gamma-aminobutyric acid receptor subunit beta-2 isoform X1 [K05181]
- GABRB1 (129077611): gamma-aminobutyric acid receptor subunit beta-1 isoform X1 [K05181]
- GABRD (129078643): gamma-aminobutyric acid receptor subunit delta [K05184]
- GABRE (129077428): LOW QUALITY PROTEIN: gamma-aminobutyric acid receptor subunit epsilon [K05185]
- GABRG3 (129061266): gamma-aminobutyric acid receptor subunit gamma-3 [K05186]
- GABRG2 (129066500): gamma-aminobutyric acid receptor subunit gamma-2 isoform X1 [K05186]
- GABRG1 (129077609): gamma-aminobutyric acid receptor subunit gamma-1 isoform X1 [K05186]
- GABRP (129066485): gamma-aminobutyric acid receptor subunit pi [K05189]
- 129067625: gamma-aminobutyric acid receptor subunit rho [K05190]
- 129067627: gamma-aminobutyric acid receptor subunit rho [K05190]
- GABRR3 (129073605): LOW QUALITY PROTEIN: gamma-aminobutyric acid receptor subunit rho-3 [K05190]
- GABRQ (129077400): gamma-aminobutyric acid receptor subunit theta [K05192]
- GLRA1 (129066373): glycine receptor alpha-1 [K05193]
- GLRA2 (129076965): glycine receptor alpha-2 [K05194]
- GLRA3 (129072456): glycine receptor alpha-3 [K05195]
- GLRB (129072468): glycine receptor beta [K05196]
- GRIA1 (129066528): glutamate receptor 1 isoform X1 [K05197]
- GRIA2 (129072576): glutamate receptor 2 isoform X1 [K05198]
- GRIA3 (129073349): glutamate receptor 3 [K05199]
- GRIA4 (129086015): glutamate receptor 4 isoform X1 [K05200]
- GRIK1 (129072372): glutamate receptor, ionotropic kainate 1 [K05201]
- GRIK2 (129067663): glutamate receptor, ionotropic kainate 2 [K05202]
- GRIK3 (129069058): glutamate receptor, ionotropic kainate 3 [K05203]
- GRIK4 (129081915): glutamate receptor, ionotropic kainate 4 [K05204]
- GRIK5 (129075421): glutamate receptor, ionotropic kainate 5 [K05205]
- GRID1 (129076289): glutamate receptor delta-1 subunit [K05206]
- GRID2 (129085351): glutamate receptor delta-2 subunit [K05207]
- GRIN1 (129079149): glutamate receptor ionotropic, NMDA 1 isoform X1 [K05208]
- GRIN2A (129083674): glutamate receptor ionotropic, NMDA 2A [K05209]
- GRIN2B (129085005): glutamate receptor ionotropic, NMDA 2B [K05210]
- GRIN2C (129086684): glutamate receptor ionotropic, NMDA 2C [K05211]
- GRIN2D (129082896): glutamate receptor ionotropic, NMDA 2D [K05212]
- GRIN3A (129079660): glutamate receptor ionotropic, NMDA 3A [K05213]
- GRIN3B (129080089): glutamate receptor ionotropic, NMDA 3B [K05214]
- P2RX1 (129072378): P2X purinoceptor 1 [K05215]
- P2RX2 (129087497): P2X purinoceptor 2 isoform X1 [K05216]
- P2RX3 (129062601): P2X purinoceptor 3 [K05217]
- P2RX4 (129087305): P2X purinoceptor 4 isoform X1 [K05218]
- P2RX5 (129072221): P2X purinoceptor 5 isoform X1 [K05219]
- P2RX7 (129087304): P2X purinoceptor 7 [K05220]
- P2RX6 (129086365): LOW QUALITY PROTEIN: P2X purinoceptor 6 [K05221]
- TRPV1 (129072222): transient receptor potential cation channel subfamily V member 1 [K05222]
- NMB (129082844): neuromedin B [K05223]
- GRP (129078756): gastrin-releasing peptide [K05224]
- APLN (129073295): apelin [K05225]
- CCK (129087611): cholecystokinin [K05226]
- EDN3 (129070583): endothelin-3 [K05227]
- POMC (129065100): pro-opiomelanocortin [K05228]
- PMCH (129071269): pro-melanin-concentrating hormone [K05229]
- NPY (129062970): neuropeptide Y [K05232]
- PPY (129086541): pancreatic polypeptide [K05234]
- NTS (129075717): neurotensin [K05235]
- SST (129079976): somatostatin [K05237]
- TAC1 (129062858): tachykinin 1 [K05239]
- TAC3 (129076022): tachykinin 3 [K05240]
- TAC4 (129080222): tachykinin 4 [K05241]
- 129070514: neurophysin 2-like [K05242]
- OXT (129070515): oxytocin-neurophysin 1 [K05243]
- 129070516: oxytocin-neurophysin 1 [K05243]
- GAL (129068460): galanin [K05244]
- HCRT (129086933): hypocretin (orexin) neuropeptide [K05246]
- NPFF (129084811): neuropeptide FF-amide peptide [K05247]
- UTS2 (129075609): urotensin 2 [K05248]
- FSHB (129080736): follitropin subunit beta [K05250]
- TSHB (129063692): thyrotropin subunit beta [K05251]
- GNRH1 (129074902): progonadoliberin-1 [K05252]
- TRH (129088054): thyrotropin-releasing hormone [K05253]
- GHRL (129087942): ghrelin [K05254]
- CRH (129084013): corticotropin-releasing hormone [K05256]
- UCN3 (129084589): urocortin 2/3 [K05257]
- UCN2 (129087681): urocortin 2/3 [K05257]
- GIP (129080123): gastric inhibitory polypeptide [K05258]
- GCG (129061679): pro-glucagon [K05259]
- GHRH (129070461): growth hormone-releasing hormone [K05260]
- PTH (129080781): parathyroid hormone [K05261]
- ADCYAP1 (129078849): pituitary adenylate cyclase-activating polypeptide [K05262]
- SCT (129073148): secretin [K05263]
- VIP (129067253): vasoactive intestinal peptide [K05264]
- MLN (129067930): motilin [K05265]
- MLNR (129081071): motilin receptor [K05266]
- NPB (129086543): preproneuropeptide B [K05267]
- NPBWR1 (129088029): neuropeptides B\/W receptor type 1 [K05268]
- LEP (129062865): leptin [K05424]
- GH1 (129070175): somatotropin [K05438]
- PRL (129085648): prolactin isoform X1 [K05439]
- THRA (129087049): thyroid hormone receptor alpha [K05547]
- TSPO2 (129067026): translocator protein 2 [K05770, K28974]
- TSPO (129077952): translocator protein [K05770]
- NR3C1 (129066581): glucocorticoid receptor [K05771]
- DRD5 (129077684): D(1B) dopamine receptor [K05840]
- THRB (129088212): thyroid hormone receptor beta [K08362]
- KISS1R (129080095): kiSS-1 receptor [K08374]
- NPFFR2 (129083789): neuropeptide FF receptor 2 [K08375]
- NPSR1 (129068840): neuropeptide S receptor isoform X1 [K08376]
- QRFPR (129061305): pyroglutamylated RF-amide peptide receptor [K08378]
- P2RY8 (129079772): P2Y purinoceptor 8 [K08386]
- P2RY13 (129079933): P2Y purinoceptor 13 [K08388]
- RXFP3 (129079043): relaxin-3 receptor 1 [K08397]
- RXFP4 (129062225): relaxin-3 receptor 2 [K08398]
- 129082926: lutropin subunit beta [K08521]
- CGA (129067135): glycoprotein hormones alpha chain [K08522]
- AGT (129073055): angiotensinogen [K09821]
- 129080774: calcitonin gene-related peptide 2 [K12332]
- 129080775: calcitonin gene-related peptide 2-like [K12332]
- 129080776: calcitonin gene-related peptide 2-like [K12332]
- ADM (129077751): adrenomedullin [K12333]
- PDYN (129070508): proenkephalin-B [K15840]
- EDN1 (129085662): endothelin-1 [K16366]
- PGRMC2 (129062341): membrane-associated progesterone receptor component 2 [K17278]
- PGRMC1 (129076118): membrane-associated progesterone receptor component 1 [K17278]
- PENK (129084002): proenkephalin-A [K18832]
- 129078302: relaxin 1/2 [K21998]
- INSL3 (129074835): insulin-like 3 [K21999]
- RLN3 (129061419): relaxin 3 [K22000]
- INSL5 (129069897): insulin-like 5 [K22001]
- KISS1 (129062063): metastasis-suppressor KiSS-1 [K23140]
- UCN (129064903): urocortin [K23142]
- PTH2 (129082801): tuberoinfundibular peptide of 39 residues [K23143]
- APELA (129072475): apelin receptor early endogenous ligand [K25355]
- LYPD6 (129061671): Ly-6/uPAR domain-containing protein 6 [K25367]
- LYPD6B (129061827): Ly-6/uPAR domain-containing protein 6B [K25368]
- 129084353: Ly-6/neurotoxin-like protein 1 [K25369]
- GPHA2 (129068592): glycoprotein hormone alpha-2 [K25483]
- GPHB5 (129065761): glycoprotein hormone beta-5 [K25484]
- NMS (129080379): neuromedin S [K25690]
- NPVF (129063105): pro-FMRFamide-related neuropeptide VF [K25692]
- SPX (129084590): spexin [K25694]
- PAQR9 (129079899): membrane progestin receptor epsilon [K26170]
- OGFRL1 (129067569): opioid growth factor receptor-like protein 1 isoform X1 [K27951]
- OGFR (129073837): opioid growth factor receptor isoform X1 [K27951]

This pathway is Neuroactive ligand-receptor interaction - Pteronotus mesoamericanus (Parnell's mustached bat).
KEGG pathway ppam04080
Class: Environmental Information Processing > Signaling molecules and interaction
